Pyrimidine salvage in Methanococcus maripaludis S2

Genome GCF_000011585.1 (Euryarchaeota); 3 of 11 orthologous groups present.

- SsnA, Cytosine deaminase (COG0402; EC 3.5.4.1): MMP_RS02015 (WP_011170322.1, 427 aa), MMP_RS07110 (WP_011171324.1, 372 aa), MMP_RS07665 (WP_011171435.1, 422 aa)
- Upp, Uracil phosphoribosyltransferase (COG0035; EC 2.4.2.9): MMP_RS03565 (WP_011170624.1, 231 aa)
- DeoA, Thymidine phosphorylase (COG0213; EC 2.4.2.4): MMP_RS01745 (WP_011170271.1, 505 aa)
Not found in this genome: Cdd (COG0295), PyrR (COG2065), Udk (COG0572), NrdB (COG0208), NrdA (COG0209), Tdk (COG1435), Udp (COG2820), URH1 (COG1957)
